A KEGG organism pathway
Organism: Vulcanimicrobium alpinum (Prokaryotes > Bacteria > Vulcanimicrobiota > Vulcanimicrobium)
Genes are placed on KEGG's reference pathway by orthology. The organism may not use every step.

[Reactions]
* UDP-glucose <=> UDP-glucuronate. UDP-glucose + H2O + 2 NAD+ <=> UDP-glucuronate + 2 NADH + 2 H+ (R00286, EC 1.1.1.22). Catalysed by UDPglucose 6-dehydrogenase: WPS_29470.
* D-Altronate => 2-Dehydro-3-deoxy-D-gluconate. D-Altronate <=> 2-Dehydro-3-deoxy-D-gluconate + H2O (R01540, EC 4.2.1.7). Catalysed by altronate dehydratase small subunit: WPS_20240; altronate dehydratase large subunit: WPS_20230.
* 4-Deoxy-L-threo-hex-4-enopyranuronate <=> 5-Dehydro-4-deoxy-D-glucuronate (R13196, EC 4.2.99.25). Catalysed by unsaturated pyranuronate lyase: WPS_07300, WPS_16800.
* D-Ribulose 5-phosphate <=> D-Xylulose 5-phosphate (R01529, EC 5.1.3.1). Catalysed by ribulose-phosphate 3-epimerase: WPS_14110.

The pathway described above: Pentose and glucuronate interconversions - Vulcanimicrobium alpinum
KEGG pathway vab00040
Class: Metabolism > Carbohydrate metabolism
